Iron-sulfur cluster biosynthesis in Polynucleobacter brandtiae

Class: Cofactor biosynthesis. Proteins placed by automatic annotation (unreviewed entries).

Member: cysteine desulfurase (EC 2.8.1.7). Genes: iscS (B0G85_0537, A0A2M8VZ74)
  (sulfur carrier)-H + L-cysteine = (sulfur carrier)-SH + L-alanine [RHEA:43892]
